Organism: Izhakiella australiensis. Proteins placed by automatic annotation (unreviewed entries).

Sub-pathway: D-glyceraldehyde 3-phosphate and pyruvate from 2-dehydro-3-deoxy-D-gluconate
Step 2 of 2: 2-dehydro-3-deoxy-phosphogluconate aldolase (EC 4.1.2.14); 2-dehydro-3-deoxy-phosphogluconate/2-dehydro-3-deoxy-6-phosphogalactonate aldolase (EC 4.1.2.55). Genes: BTJ39_17705 (A0A1S8YHY4), BTJ39_08975 (A0A1S8YNS9)
  2-dehydro-3-deoxy-6-phospho-D-gluconate = D-glyceraldehyde 3-phosphate + pyruvate [RHEA:17089]

Pathway: 2-dehydro-3-deoxy-D-gluconate degradation (carbohydrate acid metabolism) in Izhakiella australiensis.
